Organism: Olea europaea
Source: MapMan bin assignment (PLAZA 5.0)

Genes assigned to this bin (3):
- Oeu008876.1
- Oeu037466.1
- Oeu043988.1

MapMan bin: Cell cycle organisation > mitosis and meiosis > sister chromatid separation > cohesin dissociation > separase (ESP1)
Identifier: 13.3.4.4.3
Parent bin: Cell cycle organisation > mitosis and meiosis > sister chromatid separation > cohesin dissociation
